Protein lipoylation via endogenous pathway in Halorubrum lipolyticum DSM 21995

Class: Protein modification. Proteins placed by automatic annotation (unreviewed entries).

Sub-pathway: protein N(6)-(lipoyl)lysine from octanoyl-[acyl-carrier-protein]
Step 2 of 2: lipoyl synthase (EC 2.8.1.8). Genes: lipA (C469_11561, M0NNR6)
  [[Fe-S] cluster scaffold protein carrying a second [4Fe-4S](2+) cluster] + N(6)-octanoyl-L-lysyl-[protein] + 2 oxidized [2Fe-2S]-[ferredoxin] + 2 S-adenosyl-L-methionine + 4 H(+) = [[Fe-S] cluster scaffold protein] + N(6)-[(R)-dihydrolipoyl]-L-lysyl-[protein] + 4 Fe(3+) + 2 hydrogen sulfide + 2 5'-deoxyadenosine + 2 L-methionine + 2 reduced [2Fe-2S]-[ferredoxin] [RHEA:16585]
